RNA biosynthesis > RNA polymerase II-dependent transcription > transcription initiation > SNAP snRNA transcription factor complex > component SNAPC1
Lotus japonicus, MapMan bin assignment (MapMan store resource 543)

Identifier: 15.3.3.7.1
Parent bin: RNA biosynthesis > RNA polymerase II-dependent transcription > transcription initiation > SNAP snRNA transcription factor complex

Genes assigned to this bin (3):
- lotjagi4g1v0275100
- lotjagi3g1v0328700
- lotjagi3g1v0328400
